DTDP-L-rhamnose biosynthesis in Rhizobium giardinii

Class: Carbohydrate biosynthesis. Proteins placed by automatic annotation (unreviewed entries).

Member: dTDP-4-dehydrorhamnose 3,5-epimerase (EC 5.1.3.13). Genes: GGD55_006396 (A0A7W8XCC1)
  dTDP-4-dehydro-6-deoxy-alpha-D-glucose = dTDP-4-dehydro-beta-L-rhamnose [RHEA:16969]
Member: dTDP-4-dehydrorhamnose reductase (EC 1.1.1.133). Genes: GGD55_004659 (A0A7W8UEV4), GGD55_006398 (A0A7W8UI34)
  dTDP-beta-L-rhamnose + NADP(+) = dTDP-4-dehydro-beta-L-rhamnose + NADPH + H(+) [RHEA:21796]
